Organism: Hyphomicrobium denitrificans 1NES1. Proteins placed by automatic annotation (unreviewed entries).

Sub-pathway: phosphatidylethanolamine from CDP-diacylglycerol
Step 2 of 2: phosphatidylserine decarboxylase (EC 4.1.1.65). Genes: psd (HYPDE_23898, N0B8U5)
  a 1,2-diacyl-sn-glycero-3-phospho-L-serine + H(+) = a 1,2-diacyl-sn-glycero-3-phosphoethanolamine + CO2 [RHEA:20828]

Pathway: phosphatidylethanolamine biosynthesis (phospholipid metabolism) in Hyphomicrobium denitrificans 1NES1.
